Molybdopterin biosynthesis in Paraburkholderia ultramafica

Class: Cofactor biosynthesis. Proteins placed by automatic annotation (unreviewed entries).

Member: molybdopterin synthase (EC 2.8.1.12). Genes: moaE (LMG28614_01522, A0A6S7AZG3)
  2 [molybdopterin-synthase sulfur-carrier protein]-C-terminal-Gly-aminoethanethioate + cyclic pyranopterin phosphate + H2O = molybdopterin + 2 [molybdopterin-synthase sulfur-carrier protein]-C-terminal Gly-Gly + 2 H(+) [RHEA:26333]
Member: molybdopterin adenylyltransferase (EC 2.7.7.75). Genes: mog (LMG28614_05953, A0A6S7BL38)
  molybdopterin + ATP + H(+) = adenylyl-molybdopterin + diphosphate [RHEA:31331]
Member: molybdopterin molybdotransferase (EC 2.10.1.1). Genes: moeA_1 (LMG28614_01524, A0A6S7AZ38), moeA_2 (LMG28614_06412, A0A6S7DH60)
  adenylyl-molybdopterin + molybdate = Mo-molybdopterin + AMP + H(+) [RHEA:35047]
Member: GTP 3',8-cyclase (EC 4.1.99.22). Genes: moaA_2 (LMG28614_06414, A0A6S7D4K4)
  GTP + AH2 + S-adenosyl-L-methionine = (8S)-3',8-cyclo-7,8-dihydroguanosine 5'-triphosphate + 5'-deoxyadenosine + L-methionine + A + H(+) [RHEA:49576]
Member: cyclic pyranopterin monophosphate synthase (EC 4.6.1.17). Genes: moaC (LMG28614_01771, A0A6S7CN15)
  (8S)-3',8-cyclo-7,8-dihydroguanosine 5'-triphosphate = cyclic pyranopterin phosphate + diphosphate [RHEA:49580]
